Organism: Tarenaya hassleriana
Source: MapMan bin assignment (PLAZA 5.0)

Genes assigned to this bin (4):
THA.LOC104804004, THA.LOC104804544, THA.LOC104811184, THA.LOC104814575

MapMan bin: Carbohydrate metabolism > sucrose metabolism > degradation > hexokinase
Identifier: 3.1.4.3
Parent bin: Carbohydrate metabolism > sucrose metabolism > degradation
